EMBL GEMs Bacillus humi DSM 16318: Threonine and Lysine Metabolism
Organism: Bacillus humi DSM 16318
14 reactions and 19 genes.
The model file names no subsystems; reactions are grouped by the subsystem or pathway that their identifiers have in BiGG, VMH, KEGG or MetaCyc, so a group may be only a fragment of its pathway.

- L-Aspartate + ATP <=> 4-Phospho-L-aspartate + ADP in the cytosol. Aspartate kinase (EC 2.7.2.4), encoded by WP_057999497.1 or WP_058000491.1.
- L-Aspartate 4-semialdehyde + NADP+ + Phosphate <=> 4-Phospho-L-aspartate + H+ + NADPH in the cytosol. Aspartate-semialdehyde dehydrogenase (EC 1.2.1.11), encoded by WP_058000492.1.
- L-Allo-threonine + NADP+ <=> L-2-Amino-3-oxobutanoate + H+ + NADPH in the cytosol. L-allo-threonine dehydrogenase (EC 1.1.1.381), encoded by WP_057997533.1 or WP_057998965.1.
- L-Homoserine + NADP+ <=> L-Aspartate 4-semialdehyde + H+ + NADPH in the cytosol. Homoserine dehydrogenase (NADPH) (EC 1.1.1.3), encoded by WP_057999011.1.
- L-Aspartate 4-semialdehyde + Pyruvate => 2,3-Dihydrodipicolinate + H+ + 2 H2O in the cytosol. Dihydrodipicolinate synthase, encoded by WP_057996276.1 or WP_058000490.1.
- 2,3-Dihydrodipicolinate + H+ + NADPH => NADP+ + 2,3,4,5-Tetrahydrodipicolinate in the cytosol. Dihydrodipicolinate reductase (NADPH) (EC 1.3.1.26), encoded by WP_057997396.1.
- H2O + Succinyl-CoA + 2,3,4,5-Tetrahydrodipicolinate => CoA + N-Succinyl-2-L-amino-6-oxoheptanedioate in the cytosol. Tetrahydrodipicolinate succinylase (EC 2.3.1.117), encoded by WP_057998803.1 or WP_057999135.1.
- 2-Oxoglutarate + N-Succinyl-LL-2,6-diaminoheptanedioate <=> L-Glutamate + N-Succinyl-2-L-amino-6-oxoheptanedioate in the cytosol. Succinyldiaminopimelate transaminase (EC 2.6.1.17), encoded by WP_083497189.1.
- ATP + L-Homoserine => ADP + H+ + O-Phospho-L-homoserine in the cytosol. Homoserine kinase (EC 2.7.1.39), encoded by WP_057999013.1.
- H2O + O-Phospho-L-homoserine => Phosphate + L-Threonine in the cytosol. Threonine synthase (EC 4.2.3.1), encoded by WP_057999012.1.
- H2O + N-Succinyl-LL-2,6-diaminoheptanedioate => LL-2,6-Diaminoheptanedioate + Succinate in the cytosol. Succinyl-diaminopimelate desuccinylase (EC 3.5.1.18), encoded by WP_057997122.1 or WP_057999378.1 or WP_058000058.1.
- LL-2,6-Diaminoheptanedioate <=> Meso-2,6-Diaminoheptanedioate in the cytosol. Diaminopimelate epimerase (EC 5.1.1.7), no gene assigned.
- Meso-2,6-Diaminoheptanedioate + H+ => CO2 + L-Lysine in the cytosol. Diaminopimelate decarboxylase (EC 4.1.1.20), encoded by WP_057997479.1.
- H+ + L-Lysine => 1,5-Diaminopentane + CO2 in the cytosol. Lysine decarboxylase (EC 4.1.1.18), encoded by WP_058000301.1.